D-ribose degradation in Fusarium kuroshium

Class: Carbohydrate metabolism. Proteins placed by automatic annotation (unreviewed entries).

Sub-pathway: D-ribose 5-phosphate from beta-D-ribopyranose
Step 2 of 2: ribokinase (EC 2.7.1.15). Genes: CDV36_009934 (A0A3M2RYP2), CDV36_002469 (A0A3M2SK17)
  D-ribose + ATP = D-ribose 5-phosphate + ADP + H(+) [RHEA:13697]
